Protoporphyrin-IX biosynthesis in Neptunomonas concharum

Class: Porphyrin-containing compound metabolism. Proteins placed by automatic annotation (unreviewed entries).

Sub-pathway: 5-aminolevulinate from L-glutamyl-tRNA(Glu)
Step 1 of 2: glutamyl-tRNA reductase (EC 1.2.1.70). Genes: hemA (F0U83_14510, A0A5P1RE11)
  (S)-4-amino-5-oxopentanoate + tRNA(Glu) + NADP(+) = L-glutamyl-tRNA(Glu) + NADPH + H(+) [RHEA:12344]
Step 2 of 2: glutamate-1-semialdehyde 2,1-aminomutase (EC 5.4.3.8). Genes: hemL (F0U83_15100, A0A5P1RE98)
  (S)-4-amino-5-oxopentanoate = 5-aminolevulinate [RHEA:14265]

Sub-pathway: coproporphyrinogen-III from 5-aminolevulinate
Step 1 of 4: porphobilinogen synthase (EC 4.2.1.24). Genes: hemB (F0U83_00905, A0A5P1R7X3)
  2 5-aminolevulinate = porphobilinogen + 2 H2O + H(+) [RHEA:24064]
Step 2 of 4: hydroxymethylbilane synthase (EC 2.5.1.61). Genes: hemC (F0U83_16050, A0A5P1RFZ9)
  4 porphobilinogen + H2O = hydroxymethylbilane + 4 NH4(+) [RHEA:13185]
Step 3 of 4: uroporphyrinogen-III synthase (EC 4.2.1.75). Genes: F0U83_16055 (A0A5P1RER4)
  hydroxymethylbilane = uroporphyrinogen III + H2O [RHEA:18965]
Step 4 of 4: uroporphyrinogen decarboxylase (EC 4.1.1.37). Genes: hemE (F0U83_01835, A0A5P1RF74)
  uroporphyrinogen III + 4 H(+) = coproporphyrinogen III + 4 CO2 [RHEA:19865]

Sub-pathway: protoporphyrinogen-IX from coproporphyrinogen-III (AdoMet route)
Step 1 of 1: coproporphyrinogen dehydrogenase (EC 1.3.98.3). Genes: hemN (F0U83_10800, A0A5P1RBX8)
  coproporphyrinogen III + 2 S-adenosyl-L-methionine = protoporphyrinogen IX + 2 5'-deoxyadenosine + 2 L-methionine + 2 CO2 [RHEA:15425]

Sub-pathway: protoporphyrinogen-IX from coproporphyrinogen-III (O2 route)
Step 1 of 1: coproporphyrinogen oxidase (EC 1.3.3.3). Genes: hemF (F0U83_00130, A0A5P1R6B4)
  coproporphyrinogen III + O2 + 2 H(+) = protoporphyrinogen IX + 2 CO2 + 2 H2O [RHEA:18257]

Sub-pathway: protoporphyrin-IX from protoporphyrinogen-IX
Step 1 of 1. Genes: F0U83_01675 (A0A5P1R8A8)
  protoporphyrinogen IX + 3 A = protoporphyrin IX + 3 AH2 [RHEA:62000]
